Menaquinone biosynthesis in Psychromicrobium lacuslunae IHBB 11108

Genome GCF_000950575.1 (Actinomycetota); 8 of 12 orthologous groups present.

- MenF, Isochorismate synthase (COG1169; EC 5.4.4.2): UM93_RS10775 (WP_045075519.1, 434 aa)
  chorismate = isochorismate
- MenD, 2-succinyl-5-enolpyruvyl-6-hydroxy-3-cyclohexene-1-carboxylate synthase (COG1165; EC 2.2.1.9): UM93_RS10800 (WP_045075523.1, 548 aa)
  isochorismate + 2-oxoglutarate + H(+) = 5-enolpyruvoyl-6-hydroxy-2-succinyl-cyclohex-3-ene-1-carboxylate + CO2
- MenH, 2-succinyl-6-hydroxy-2,4-cyclohexadiene-1-carboxylate synthase (COG0596; EC 4.2.99.20): UM93_RS00350 (WP_045072971.1, 298 aa), UM93_RS01145 (WP_045073153.1, 276 aa), UM93_RS01450 (WP_045073219.1, 308 aa), UM93_RS01715 (WP_045073280.1, 268 aa), UM93_RS01730 (WP_045073283.1, 363 aa), UM93_RS02680 (WP_045073498.1, 282 aa), UM93_RS03745 (WP_045073732.1, 433 aa), UM93_RS04780 (WP_045074009.1, 304 aa), UM93_RS05125 (WP_045074113.1, 274 aa), UM93_RS05695 (WP_052663647.1, 255 aa), UM93_RS06755 (WP_045074552.1, 263 aa), UM93_RS08385 (WP_045074966.1, 386 aa), UM93_RS08400 (WP_045074971.1, 298 aa), UM93_RS11290 (WP_045075642.1, 299 aa), UM93_RS11750 (WP_045075765.1, 307 aa), UM93_RS11940 (WP_157874137.1, 262 aa), UM93_RS14005 (WP_045076153.1, 320 aa), UM93_RS15540 (WP_045076415.1, 264 aa), UM93_RS16750 (WP_045076598.1, 233 aa)
  5-enolpyruvoyl-6-hydroxy-2-succinyl-cyclohex-3-ene-1-carboxylate = (1R,6R)-6-hydroxy-2-succinyl-cyclohexa-2,4-diene-1-carboxylate + pyruvate
- MenE/FadK, O-succinylbenzoic acid-CoA ligase (COG0318; EC 6.2.1.26): UM93_RS00190 (WP_082056936.1, 537 aa), UM93_RS01995 (WP_045073341.1, 495 aa), UM93_RS02395 (WP_045073435.1, 3915 aa), UM93_RS05535 (WP_045074226.1, 542 aa), UM93_RS06555 (WP_045074510.1, 1361 aa), UM93_RS09560 (WP_199921738.1, 527 aa), UM93_RS09660 (WP_045075249.1, 514 aa), UM93_RS11060 (WP_045075581.1, 371 aa), UM93_RS14870 (WP_045076317.1, 525 aa), UM93_RS15330 (WP_045076386.1, 597 aa)
  2-succinylbenzoate + ATP + CoA = 2-succinylbenzoyl-CoA + AMP + diphosphate
- MenB, 1,4-dihydroxy-2-naphthoyl-CoA synthase (COG0447; EC 4.1.3.36): UM93_RS11055 (WP_045075580.1, 314 aa)
  2-succinylbenzoyl-CoA + H(+) = 1,4-dihydroxy-2-naphthoyl-CoA + H2O
- FadM, 1,4-dihydroxy-2-naphthoyl-CoA hydrolase (COG0824; EC 3.1.2.28): UM93_RS12145 (WP_045075846.1, 151 aa), UM93_RS12175 (WP_045075851.1, 188 aa)
  1,4-dihydroxy-2-naphthoyl-CoA + H2O = 1,4-dihydroxy-2-naphthoate + CoA + H(+)
- MenA, 1,4-dihydroxy-2-naphthoate polyprenyltransferase (COG1575; EC 2.5.1.74): UM93_RS11065 (WP_045075583.1, 293 aa)
  an all-trans-polyprenyl diphosphate + 1,4-dihydroxy-2-naphthoate + H(+) = a 2-demethylmenaquinol + CO2 + diphosphate
- Add, 6-amino-6-deoxyfutalosine deaminase (COG1816; EC 3.5.4.40): UM93_RS00355 (WP_045072973.1, 374 aa)
  6-amino-6-deoxyfutalosine + H2O + H(+) = futalosine + NH4(+)
Not found in this genome: MenC (COG1441), MqnA (COG1427), MtnN (COG0775), MqnD (COG2107)
